MapMan bin: Vesicle trafficking > post-Golgi trafficking > vesicle tethering > RAB5-RAB7-dependent pathway
Species: Zea mays
Database: MapMan bin assignment (PLAZA 5.0)
Identifier: 22.3.4.5
Parent bin: Vesicle trafficking > post-Golgi trafficking > vesicle tethering
Child terms with annotated genes: Vesicle trafficking > post-Golgi trafficking > vesicle tethering > RAB5-RAB7-dependent pathway > small GTPase (RAB5) (4); Vesicle trafficking > post-Golgi trafficking > vesicle tethering > RAB5-RAB7-dependent pathway > RAB5 nucleotide exchange factor (VPS9) (8); Vesicle trafficking > post-Golgi trafficking > vesicle tethering > RAB5-RAB7-dependent pathway > RAB5 canonical effector (EREX) (1); Vesicle trafficking > post-Golgi trafficking > vesicle tethering > RAB5-RAB7-dependent pathway > RAB5 plant-specific effector (PUF2) (2); Vesicle trafficking > post-Golgi trafficking > vesicle tethering > RAB5-RAB7-dependent pathway > MON1-CCZ1 RAB7 nucleotide exchange factor complex (2)

Vesicle trafficking > post-Golgi trafficking > vesicle tethering > RAB5-RAB7-dependent pathway > small GTPase (RAB5) (4):
- LOC100191530 (uncharacterized LOC100191530)
- LOC100281304 (ras-related protein RHN1)
- LOC100282900 (uncharacterized LOC100282900)
- LOC100193933 (ras-related protein RABF2a)

Vesicle trafficking > post-Golgi trafficking > vesicle tethering > RAB5-RAB7-dependent pathway > RAB5 nucleotide exchange factor (VPS9) (8):
- LOC100191594 (uncharacterized LOC100191594)
- LOC100216675 (uncharacterized LOC100216675)
- LOC100273143 (uncharacterized LOC100273143)
- LOC103638692 (uncharacterized LOC103638692)
- LOC103646944 (vacuolar protein sorting-associated protein 9A-like)
- Zm00001eb086740
- Zm00001eb306950
- Zm00001eb310080

Vesicle trafficking > post-Golgi trafficking > vesicle tethering > RAB5-RAB7-dependent pathway > RAB5 canonical effector (EREX) (1):
LOC100383433

Vesicle trafficking > post-Golgi trafficking > vesicle tethering > RAB5-RAB7-dependent pathway > RAB5 plant-specific effector (PUF2) (2):
LOC100191915 LOC103632335

Vesicle trafficking > post-Golgi trafficking > vesicle tethering > RAB5-RAB7-dependent pathway > MON1-CCZ1 RAB7 nucleotide exchange factor complex (2):
LOC100280223, LOC100282740
